Tyrosine metabolism in Pseudoxanthomonas suwonensis 11 1
Subsystem of EMBL GEMs Pseudoxanthomonas suwonensis 11 1, a genome-scale metabolic model of Pseudoxanthomonas suwonensis 11 1. It holds 7 reactions and 4 genes.
The model file names no subsystems; reactions are grouped by the subsystem or pathway that their identifiers have in BiGG, VMH, KEGG or MetaCyc, so a group may be only a fragment of its pathway.

reaction | equation | compartment | EC | gene rule | PMID
34HPPOR: 4 Hydroxyphenylpyruvateoxygen oxidoreductase | 3-(4-Hydroxyphenyl)pyruvate + O2 => CO2 + Homogentisate | cytosol | 1.13.11.27 | WP_013536175.1 | -
HGNTOR: Homogentisateoxygen 1 2 oxidoreductase  decyclizing | O2 + Homogentisate => H+ + 4 Maleylacetoacetate | cytosol | 1.13.11.5 | WP_013536174.1 | -
MACACI: Maleylacetoacetate isomerase | 4 Maleylacetoacetate => 4 Fumarylacetoacetate | cytosol | 5.2.1.2 | WP_013536127.1 | -
FUMAC: Fumarylacetoacetase | H2O + 4 Fumarylacetoacetate => Acetoacetate + Fumarate + H+ | cytosol | 3.7.1.2 | - | -
4C2HM6SADH: 4 carboxy 2 hydroxymuconate 6 semialdehyde dehydrogenase | H2O + NAD+ + 2-Hydroxy-5-carboxymethylmuconate-Semialdehyde => 2 H+ + NADH + 5-Carboxymethyl-2-hydroxymuconate | cytosol | 1.2.1.60 | - | -
5CM2HMUDI: 5 carboxymethyl 2 hydroxymuconate delta isomerase | 5-Carboxymethyl-2-hydroxymuconate => 5-Carboxy-2-oxohept-3-enedioate | cytosol | 5.3.3.10 | - | -
HHDDI: 2-hydroxyhepta-2,4-diene-1,7-dioate isomerase | 2-Hydroxyhepta-2-4-dienedioate <=> 2-Oxohept-3-ene-1,7-dioate | cytosol | - | WP_041763775.1 | -